Organism: Pantoea conspicua. Proteins placed by automatic annotation (unreviewed entries).

Sub-pathway: (R)-pantoate from 3-methyl-2-oxobutanoate
Step 1 of 2: 3-methyl-2-oxobutanoate hydroxymethyltransferase (EC 2.1.2.11). Genes: panB (HA41_01660, A0A1X1C2D4)
  (6R)-5,10-methylene-5,6,7,8-tetrahydrofolate + 3-methyl-2-oxobutanoate + H2O = 2-dehydropantoate + (6S)-5,6,7,8-tetrahydrofolate [RHEA:11824]
Step 2 of 2: 2-dehydropantoate 2-reductase (EC 1.1.1.169). Genes: HA41_15565 (A0A1X1BT15), HA41_06935 (A0A1X1BYC0)
  (R)-pantoate + NADP(+) = 2-dehydropantoate + NADPH + H(+) [RHEA:16233]

Sub-pathway: beta-alanine from L-aspartate
Step 1 of 1: aspartate 1-decarboxylase (EC 4.1.1.11). Genes: panD (HA41_01650, A0A1X1C2C7)
  L-aspartate + H(+) = beta-alanine + CO2 [RHEA:19497]

Sub-pathway: (R)-pantothenate from (R)-pantoate and beta-alanine
Step 1 of 1: pantoate--beta-alanine ligase (AMP-forming) (EC 6.3.2.1). Genes: panC (HA41_01655, A0A1X1C2B8)
  (R)-pantoate + beta-alanine + ATP = (R)-pantothenate + AMP + diphosphate + H(+) [RHEA:10912]

Pathway: (R)-pantothenate biosynthesis (cofactor biosynthesis) in Pantoea conspicua.
